# Lipid metabolism > glycerolipid metabolism > phosphatidylethanolamine biosynthesis > mitochondrial phosphatidylserine decarboxylation pathway > phosphatidylserine-transfer-dependent route > UPS2-Mdm35 phospholipid transfer complex > component Mdm35

Organism: Glycine max
Source: MapMan bin assignment (MapMan store resource 533)

Genes assigned to this bin (1):
- LOC100305982 (uncharacterized protein At4g33100)

Identifier: 5.2.4.3.1.1.2
Parent bin: Lipid metabolism > glycerolipid metabolism > phosphatidylethanolamine biosynthesis > mitochondrial phosphatidylserine decarboxylation pathway > phosphatidylserine-transfer-dependent route > UPS2-Mdm35 phospholipid transfer complex
